Organism: Phtheirospermum japonicum. Proteins placed by automatic annotation (unreviewed entries).

Sub-pathway: L-glutamate from 2-oxoglutarate and L-glutamine (NAD(+) route)
Step 1 of 1: glutamate synthase (NADH) (EC 1.4.1.14). Genes: PHJA_000252500 (A0A830B5U2)
  2 L-glutamate + NAD(+) = L-glutamine + 2-oxoglutarate + NADH + H(+) [RHEA:13753]

Pathway: L-glutamate biosynthesis via GLT pathway (amino-acid biosynthesis) in Phtheirospermum japonicum.
